Organism: Pseudodesulfovibrio mercurii. Proteins placed by automatic annotation (unreviewed entries).

Sub-pathway: 2-hydroxy-3-oxobutyl phosphate from D-ribulose 5-phosphate
Step 1 of 1: 3,4-dihydroxy-2-butanone-4-phosphate synthase (EC 4.1.99.12). Genes: ribB (DND132_1733, F0JFL5)
  D-ribulose 5-phosphate = (2S)-2-hydroxy-3-oxobutyl phosphate + formate + H(+) [RHEA:18457]
Step 1 of 1: 3,4-dihydroxy-2-butanone-4-phosphate synthase (EC 4.1.99.12); GTP cyclohydrolase II (EC 3.5.4.25). Genes: ribBA (DND132_1684, F0JFG6)
  D-ribulose 5-phosphate = (2S)-2-hydroxy-3-oxobutyl phosphate + formate + H(+) [RHEA:18457]
  GTP + 4 H2O = 2,5-diamino-6-hydroxy-4-(5-phosphoribosylamino)-pyrimidine + formate + 2 phosphate + 3 H(+) [RHEA:23704]

Sub-pathway: 5-amino-6-(D-ribitylamino)uracil from GTP
Step 2 of 4: diaminohydroxyphosphoribosylaminopyrimidine deaminase (EC 3.5.4.26); 5-amino-6-(5-phosphoribosylamino)uracil reductase (EC 1.1.1.193). Genes: DND132_1677 (F0JFF9)
  2,5-diamino-6-hydroxy-4-(5-phosphoribosylamino)-pyrimidine + H2O + H(+) = 5-amino-6-(5-phospho-D-ribosylamino)uracil + NH4(+) [RHEA:21868]
  5-amino-6-(5-phospho-D-ribitylamino)uracil + NADP(+) = 5-amino-6-(5-phospho-D-ribosylamino)uracil + NADPH + H(+) [RHEA:17845]

Sub-pathway: riboflavin from 2-hydroxy-3-oxobutyl phosphate and 5-amino-6-(D-ribitylamino)uracil
Step 1 of 2: 6,7-dimethyl-8-ribityllumazine synthase (EC 2.5.1.78). Genes: ribH (DND132_1683, F0JFG5)
  (2S)-2-hydroxy-3-oxobutyl phosphate + 5-amino-6-(D-ribitylamino)uracil = 6,7-dimethyl-8-(1-D-ribityl)lumazine + phosphate + 2 H2O + H(+) [RHEA:26152]

Pathway: riboflavin biosynthesis (cofactor biosynthesis) in Pseudodesulfovibrio mercurii.
